Transport, periplasmatic in Treponema denticola AL 2 (part 2 of 2)
Subsystem of AGORA2 Treponema denticola AL 2, a genome-scale metabolic model of Treponema denticola AL 2, version 2.01. It holds 272 reactions.

reaction | equation | compartment | EC | gene rule | PMID
Glycyl-L-tyrosine transport via ABC system, periplasmatic | ATP [cytosol] + Glycyl-L-tyrosine [periplasm] + H2O [cytosol] => ADP [cytosol] + Glycyl-L-tyrosine [cytosol] + H+ [cytosol] + phosphate [cytosol] | several | - | - | -
Glycine diffusion extracellular to periplasm | Glycine [extracellular space] <=> Glycine [periplasm] | several | - | - | -
glycine transport in via proton symport, periplasmatic | Glycine [periplasm] + H+ [periplasm] => Glycine [cytosol] + H+ [cytosol] | several | - | - | -
glycine reversible transport via sodium symport, periplasmatic | Glycine [periplasm] + Sodium [periplasm] <=> Glycine [cytosol] + Sodium [cytosol] | several | - | - | -
Water diffusion extracellular to periplasm | H2O [extracellular space] <=> H2O [periplasm] | several | - | - | -
H2O Transport via Diffusion, periplasmatic | H2O [periplasm] <=> H2O [cytosol] | several | - | - | -
Hydrogen sulfide diffusion extracellular to periplasm | Hydrogen sulfide [extracellular space] <=> Hydrogen sulfide [periplasm] | several | - | - | -
h2s transport (diffusion), periplasmatic | Hydrogen sulfide [periplasm] <=> Hydrogen sulfide [cytosol] | several | - | - | -
Mercury (Hg+2) ABC transporter, periplasmatic | ATP [cytosol] + H2O [cytosol] + Hg2+ [cytosol] => ADP [cytosol] + H+ [cytosol] + Hg2+ [periplasm] + phosphate [cytosol] | several | - | - | -
Hg2+ diffusion extracellular to periplasm | Hg2+ [extracellular space] <=> Hg2+ [periplasm] | several | - | - | -
L-histidine diffusion extracellular to periplasm | L-histidine [extracellular space] <=> L-histidine [periplasm] | several | - | - | -
L-histidine reversible transport via proton symport, periplasmatic | H+ [periplasm] + L-histidine [periplasm] <=> H+ [cytosol] + L-histidine [cytosol] | several | - | - | -
Hypoxanthine diffusion extracellular to periplasm | Hypoxanthine [extracellular space] <=> Hypoxanthine [periplasm] | several | - | - | -
Hypoxanthine Transport, periplasmatic | Hypoxanthine [periplasm] <=> Hypoxanthine [cytosol] | several | - | - | -
proton diffusion extracellular to periplasm | H+ [extracellular space] <=> H+ [periplasm] | several | - | - | -
L-isoleucine diffusion extracellular to periplasm | L-isoleucine [extracellular space] <=> L-isoleucine [periplasm] | several | - | - | -
L-isoleucine transport via ABC system, periplasmatic | ATP [cytosol] + H2O [cytosol] + L-isoleucine [periplasm] => ADP [cytosol] + H+ [cytosol] + L-isoleucine [cytosol] + phosphate [cytosol] | several | - | - | -
L-isoleucine reversible transport via proton symport, periplasmatic | H+ [periplasm] + L-isoleucine [periplasm] <=> H+ [cytosol] + L-isoleucine [cytosol] | several | - | - | -
Indole diffusion extracellular to periplasm | Indole [extracellular space] <=> Indole [periplasm] | several | - | - | -
Indole transport via proton symport, reversible, periplasmatic | H+ [periplasm] + Indole [periplasm] <=> H+ [cytosol] + Indole [cytosol] | several | - | - | -
potassium diffusion extracellular to periplasm | potassium [extracellular space] <=> potassium [periplasm] | several | - | - | -
potassium transport via uniport reversible (facilitated diffusion), periplasmatic | potassium [periplasm] <=> potassium [cytosol] | several | - | - | -
potassium proton antiporter irreversible, periplasmatic | H+ [periplasm] + potassium [cytosol] => H+ [cytosol] + potassium [periplasm] | several | - | - | -
D-lactate diffusion extracellular to periplasm | D-lactate [extracellular space] <=> D-lactate [periplasm] | several | - | - | -
D-Lactate Transport via Proton Symport, periplasmatic | H+ [periplasm] + D-lactate [periplasm] <=> H+ [cytosol] + D-lactate [cytosol] | several | - | - | -
L-lactate diffusion extracellular to periplasm | L-lactate [extracellular space] <=> L-lactate [periplasm] | several | - | - | -
L-lactate reversible transport via proton symport irreversible, periplasmatic | H+ [periplasm] + L-lactate [periplasm] => H+ [cytosol] + L-lactate [cytosol] | several | - | - | -
L-leucine diffusion extracellular to periplasm | L-leucine [extracellular space] <=> L-leucine [periplasm] | several | - | - | -
L-leucine transport via ABC system, periplasmatic | ATP [cytosol] + H2O [cytosol] + L-leucine [periplasm] => ADP [cytosol] + H+ [cytosol] + L-leucine [cytosol] + phosphate [cytosol] | several | - | - | -
L-leucine reversible transport via proton symport, periplasmatic | H+ [periplasm] + L-leucine [periplasm] <=> H+ [cytosol] + L-leucine [cytosol] | several | - | - | -
L-lysine diffusion extracellular to periplasm | L-lysine [extracellular space] <=> L-lysine [periplasm] | several | - | - | -
L-lysine transport via ABC system, periplasmatic | ATP [cytosol] + H2O [cytosol] + L-lysine [periplasm] => ADP [cytosol] + H+ [cytosol] + L-lysine [cytosol] + phosphate [cytosol] | several | 3.6.3.21 | - | -
Maltose diffusion extracellular to periplasm | Maltose [extracellular space] <=> Maltose [periplasm] | several | - | - | -
maltose transport via PEP:Pyr PTS, periplasmatic | Maltose [periplasm] + Phosphoenolpyruvate [cytosol] => Maltose 6-phosphate [cytosol] + Pyruvate [cytosol] | several | - | - | -
D-Mannose diffusion extracellular to periplasm | D-Mannose [extracellular space] <=> D-Mannose [periplasm] | several | - | - | -
D-mannose transport via PEP:Pyr PTS, periplasmatic | D-Mannose [periplasm] + Phosphoenolpyruvate [cytosol] => D-Mannose 6-phosphate [cytosol] + Pyruvate [cytosol] | several | - | - | -
Melibiose diffusion extracellular to periplasm | Melibiose [extracellular space] <=> Melibiose [periplasm] | several | - | - | -
Melibiose transport in via symport, reversible, periplasmatic | H+ [periplasm] + Melibiose [periplasm] <=> H+ [cytosol] + Melibiose [cytosol] | several | - | - | -
L-methionyl-L-alanine diffusion extracellular to periplasm | L-methionyl-L-alanine [extracellular space] <=> L-methionyl-L-alanine [periplasm] | several | - | - | -
L-methionyl-L-alanine transport via ABC system, periplasmatic | ATP [cytosol] + H2O [cytosol] + L-methionyl-L-alanine [periplasm] => ADP [cytosol] + H+ [cytosol] + L-methionyl-L-alanine [cytosol] + phosphate [cytosol] | several | - | - | -
L-methionine diffusion extracellular to periplasm | L-methionine [extracellular space] <=> L-methionine [periplasm] | several | - | - | -
L-methionine reversible transport via proton symport, periplasmatic | H+ [periplasm] + L-methionine [periplasm] <=> H+ [cytosol] + L-methionine [cytosol] | several | - | - | -
magnesium diffusion extracellular to periplasm | magnesium [extracellular space] <=> magnesium [periplasm] | several | - | - | -
magnesium transport via ABC system, periplasmatic | ATP [cytosol] + H2O [cytosol] + magnesium [periplasm] => ADP [cytosol] + H+ [cytosol] + magnesium [cytosol] + phosphate [cytosol] | several | - | - | -
magnesium transport in/out via permease (no H+), periplasmatic | magnesium [cytosol] <=> magnesium [periplasm] | several | - | - | -
Menaquinone Secretion/ Uptake (Menaquinone 8), periplasmatic | Menaquinone 8 [cytosol] <=> Menaquinone 8 [periplasm] | several | - | - | -
Menaquinone 8 diffusion extracellular to periplasm | Menaquinone 8 [extracellular space] <=> Menaquinone 8 [periplasm] | several | - | - | -
Mn2+ diffusion extracellular to periplasm | Mn2+ [extracellular space] <=> Mn2+ [periplasm] | several | - | - | -
manganese transport via ABC system, periplasmatic | ATP [cytosol] + H2O [cytosol] + Mn2+ [periplasm] => ADP [cytosol] + H+ [cytosol] + Mn2+ [cytosol] + phosphate [cytosol] | several | - | - | -
D-Mannitol diffusion extracellular to periplasm | D-Mannitol [extracellular space] <=> D-Mannitol [periplasm] | several | - | - | -
mannitol transport via PEP:Pyr PTS, periplasmatic | D-Mannitol [periplasm] + Phosphoenolpyruvate [cytosol] => D-Mannitol 1-phosphate [cytosol] + Pyruvate [cytosol] | several | - | - | -
Menaquinone 7 diffusion extracellular to periplasm | Menaquinone 7 [extracellular space] <=> Menaquinone 7 [periplasm] | several | - | - | -
Menaquinone secretion (menaquinone 7), periplasmatic | Menaquinone 7 [periplasm] => Menaquinone 7 [cytosol] | several | - | - | -
Sodium diffusion extracellular to periplasm | Sodium [extracellular space] <=> Sodium [periplasm] | several | - | - | -
Nicotinic acid transport by proton symport reversible, periplasmatic | H+ [cytosol] + Nicotinate [cytosol] <=> H+ [periplasm] + Nicotinate [periplasm] | several | - | - | -
Nicotinate diffusion extracellular to periplasm | Nicotinate [extracellular space] <=> Nicotinate [periplasm] | several | - | - | -
Sodium Proton Antiporter (H:Na Is 1:1), periplasmatic | H+ [periplasm] + Sodium [cytosol] <=> H+ [cytosol] + Sodium [periplasm] | several | - | - | -
Nicotinamide transport by proton symport reversible, periplasmatic | H+ [cytosol] + Nicotinamide [cytosol] <=> H+ [periplasm] + Nicotinamide [periplasm] | several | - | - | -
Nicotinamide diffusion extracellular to periplasm | Nicotinamide [extracellular space] <=> Nicotinamide [periplasm] | several | - | - | -
Transport of Ammonium ion, periplasmatic | Ammonium [periplasm] <=> Ammonium [cytosol] | several | - | - | -
Ammonium diffusion extracellular to periplasm | Ammonium [extracellular space] <=> Ammonium [periplasm] | several | - | - | -
Nitrite diffusion extracellular to periplasm | Nitrite [extracellular space] <=> Nitrite [periplasm] | several | - | - | -
nitrite transport in via proton symport, irreversible, periplasmatic | H+ [periplasm] + Nitrite [periplasm] => H+ [cytosol] + Nitrite [cytosol] | several | - | - | -
Nitrate diffusion extracellular to periplasm | Nitrate [extracellular space] <=> Nitrate [periplasm] | several | - | - | -
nitrate transport via ABC system, periplasmatic | ATP [cytosol] + H2O [cytosol] + Nitrate [periplasm] => ADP [cytosol] + H+ [cytosol] + Nitrate [cytosol] + phosphate [cytosol] | several | 3.6.3.26 | - | -
O2 transport in via diffusion, periplasmatic | O2 [periplasm] => O2 [cytosol] | several | - | - | -
O2 diffusion extracellular to periplasm | O2 [extracellular space] <=> O2 [periplasm] | several | - | - | -
octadecenoate (n-C18:1) diffusion extracellular to periplasm | octadecenoate (n-C18:1) [extracellular space] <=> octadecenoate (n-C18:1) [periplasm] | several | - | - | -
Fatty Acid Transport via Diffusion, periplasmatic | octadecenoate (n-C18:1) [periplasm] <=> octadecenoate (n-C18:1) [cytosol] | several | - | - | -
Ornithine diffusion extracellular to periplasm | Ornithine [extracellular space] <=> Ornithine [periplasm] | several | - | - | -
ornithine transport via ABC system, periplasmatic | ATP [cytosol] + H2O [cytosol] + Ornithine [periplasm] => ADP [cytosol] + H+ [cytosol] + Ornithine [cytosol] + phosphate [cytosol] | several | 3.6.3.21 | - | -
Lead diffusion extracellular to periplasm | Lead [extracellular space] <=> Lead [periplasm] | several | - | - | -
Lead (Pb+2) ABC transporter, periplasmatic | ATP [cytosol] + H2O [cytosol] + Lead [cytosol] => ADP [cytosol] + H+ [cytosol] + Lead [periplasm] + phosphate [cytosol] | several | - | - | -
Protoheme diffusion extracellular to periplasm | Protoheme [extracellular space] <=> Protoheme [periplasm] | several | - | - | -
Heme transport via ABC system, periplasmatic | ATP [cytosol] + H2O [cytosol] + Protoheme [periplasm] => ADP [cytosol] + H+ [cytosol] + Protoheme [cytosol] + phosphate [cytosol] | several | - | - | -
L-phenylalanine diffusion extracellular to periplasm | L-phenylalanine [extracellular space] <=> L-phenylalanine [periplasm] | several | - | - | -
L-phenylalanine reversible transport via proton symport, periplasmatic | H+ [periplasm] + L-phenylalanine [periplasm] <=> H+ [cytosol] + L-phenylalanine [cytosol] | several | - | - | -
Phosphate Transport In/Out via Three Na+ Symporter, periplasmatic | 3 Sodium [periplasm] + phosphate [periplasm] <=> 3 Sodium [cytosol] + phosphate [cytosol] | several | - | - | -
hydrogenphosphate diffusion extracellular to periplasm | phosphate [extracellular space] <=> phosphate [periplasm] | several | - | - | -
(R)-Pantothenate diffusion extracellular to periplasm | (R)-Pantothenate [extracellular space] <=> (R)-Pantothenate [periplasm] | several | - | - | -
Pantothenate transport via ECF transporter, periplasmatic | ATP [cytosol] + H2O [cytosol] + (R)-Pantothenate [periplasm] => ADP [cytosol] + H+ [cytosol] + phosphate [cytosol] + (R)-Pantothenate [cytosol] | several | - | - | -
Propanal diffusion extracellular to periplasm | Propanal [extracellular space] <=> Propanal [periplasm] | several | - | - | -
Propanal transport in via proton symport, periplasmatic | H+ [periplasm] + Propanal [periplasm] <=> H+ [cytosol] + Propanal [cytosol] | several | - | - | -
Propionate transport via proton symport reversible, periplasmatic | H+ [cytosol] + Propionate [cytosol] <=> H+ [periplasm] + Propionate [periplasm] | several | - | - | -
propionate diffusion extracellular to periplasm | Propionate [extracellular space] <=> Propionate [periplasm] | several | - | - | -
1-Propanol diffusion extracellular to periplasm | 1-Propanol [extracellular space] <=> 1-Propanol [periplasm] | several | - | - | -
Propanol transport via proton symport, reversible, periplasmatic | H+ [periplasm] + 1-Propanol [periplasm] <=> H+ [cytosol] + 1-Propanol [cytosol] | several | - | - | -
L-proline diffusion extracellular to periplasm | L-proline [extracellular space] <=> L-proline [periplasm] | several | - | - | -
L-Proline Reversible Transport via Proton Symport, periplasmatic | H+ [periplasm] + L-proline [periplasm] <=> H+ [cytosol] + L-proline [cytosol] | several | - | - | -
Putrescine diffusion extracellular to periplasm | Putrescine [extracellular space] <=> Putrescine [periplasm] | several | - | - | -
putrescine transport in via proton symport, periplasmatic | H+ [periplasm] + Putrescine [periplasm] => H+ [cytosol] + Putrescine [cytosol] | several | - | - | -
Pyridoxal diffusion extracellular to periplasm | Pyridoxal [extracellular space] <=> Pyridoxal [periplasm] | several | - | - | -
Pyridoxal transport via ECF transporter, periplasmatic | ATP [cytosol] + H2O [cytosol] + Pyridoxal [periplasm] => ADP [cytosol] + H+ [cytosol] + phosphate [cytosol] + Pyridoxal [cytosol] | several | - | - | -
pyruvate diffusion extracellular to periplasm | Pyruvate [extracellular space] <=> Pyruvate [periplasm] | several | - | - | -
Ubiquinone-8 uptake via ABC transporter, periplasmatic | ATP [cytosol] + H2O [cytosol] + Ubiquinone-8 [periplasm] => ADP [cytosol] + H+ [cytosol] + phosphate [cytosol] + Ubiquinone-8 [cytosol] | several | - | - | -
Ubiquinone-8 diffusion extracellular to periplasm | Ubiquinone-8 [extracellular space] <=> Ubiquinone-8 [periplasm] | several | - | - | -
Riboflavin diffusion extracellular to periplasm | Riboflavin [extracellular space] <=> Riboflavin [periplasm] | several | - | - | -
riboflavin transport in via proton symport reversible, periplasmatic | H+ [periplasm] + Riboflavin [periplasm] <=> H+ [cytosol] + Riboflavin [cytosol] | several | - | - | -
D-ribose diffusion extracellular to periplasm | D-ribose [extracellular space] <=> D-ribose [periplasm] | several | - | - | -
D-ribose transport via ABC system, periplasmatic | ATP [cytosol] + H2O [cytosol] + D-ribose [periplasm] => ADP [cytosol] + H+ [cytosol] + phosphate [cytosol] + D-ribose [cytosol] | several | 3.6.3.17 | - | -
D-ribose transport out via ABC system, periplasmatic | ATP [cytosol] + H2O [cytosol] + D-ribose [cytosol] => ADP [cytosol] + H+ [cytosol] + phosphate [cytosol] + D-ribose [periplasm] | several | - | - | -
Salicin diffusion extracellular to periplasm | Salicin [extracellular space] <=> Salicin [periplasm] | several | - | - | -
salicin transport via PEP:Pyr PTS, periplasmatic | Phosphoenolpyruvate [cytosol] + Salicin [periplasm] => Pyruvate [cytosol] + Salicin 6-phosphate [cytosol] | several | - | - | -
D-glucitol diffusion extracellular to periplasm | D-glucitol [extracellular space] <=> D-glucitol [periplasm] | several | - | - | -
D sorbitol transport via PEPPyr PTS, periplasmatic | Phosphoenolpyruvate [cytosol] + D-glucitol [periplasm] => Pyruvate [cytosol] + D-Sorbitol 6-phosphate [cytosol] | several | - | - | -
L-serine diffusion extracellular to periplasm | L-serine [extracellular space] <=> L-serine [periplasm] | several | - | - | -
L-serine reversible transport via proton symport, periplasmatic | H+ [periplasm] + L-serine [periplasm] <=> H+ [cytosol] + L-serine [cytosol] | several | - | - | -
sulfate diffusion extracellular to periplasm | sulfate [extracellular space] <=> sulfate [periplasm] | several | - | - | -
sulfate transport in via proton symport, periplasmatic | H+ [periplasm] + sulfate [periplasm] <=> H+ [cytosol] + sulfate [cytosol] | several | - | - | -
Spermidine diffusion extracellular to periplasm | Spermidine [extracellular space] <=> Spermidine [periplasm] | several | - | - | -
spermidine transport via ABC system, periplasmatic | ATP [cytosol] + H2O [cytosol] + Spermidine [periplasm] => ADP [cytosol] + H+ [cytosol] + phosphate [cytosol] + Spermidine [cytosol] | several | 3.6.3.31 | - | -
Succinate diffusion extracellular to periplasm | Succinate [extracellular space] <=> Succinate [periplasm] | several | - | - | -
succinate transport via proton symport, periplasmatic | H+ [periplasm] + Succinate [periplasm] <=> H+ [cytosol] + Succinate [cytosol] | several | - | - | -
Sucrose diffusion extracellular to periplasm | Sucrose [extracellular space] <=> Sucrose [periplasm] | several | - | - | -
sucrose transport via PEP:Pyr PTS, periplasmatic | Phosphoenolpyruvate [cytosol] + Sucrose [periplasm] => Pyruvate [cytosol] + Sucrose 6-phosphate [cytosol] | several | - | - | -
Taurine diffusion extracellular to periplasm | Taurine [extracellular space] <=> Taurine [periplasm] | several | - | - | -
taurine transport via ABC system, periplasmatic | ATP [cytosol] + H2O [cytosol] + Taurine [periplasm] => ADP [cytosol] + H+ [cytosol] + phosphate [cytosol] + Taurine [cytosol] | several | 3.6.3.36 | - | -
Thiamin diffusion extracellular to periplasm | Thiamin [extracellular space] <=> Thiamin [periplasm] | several | - | - | -
thiamine transport via ABC system, periplasmatic | ATP [cytosol] + H2O [cytosol] + Thiamin [periplasm] => ADP [cytosol] + H+ [cytosol] + phosphate [cytosol] + Thiamin [cytosol] | several | - | - | -
L-threonine diffusion extracellular to periplasm | L-threonine [extracellular space] <=> L-threonine [periplasm] | several | - | - | -
L-threonine reversible transport via proton symport, periplasmatic | H+ [periplasm] + L-threonine [periplasm] <=> H+ [cytosol] + L-threonine [cytosol] | several | - | - | -
Thymidine diffusion extracellular to periplasm | Thymidine [extracellular space] <=> Thymidine [periplasm] | several | - | - | -
Thymidine Transport in via Proton Symport Reversible, periplasmatic | H+ [periplasm] + Thymidine [periplasm] <=> H+ [cytosol] + Thymidine [cytosol] | several | - | - | -
Trehalose diffusion extracellular to periplasm | Trehalose [extracellular space] <=> Trehalose [periplasm] | several | - | - | -
trehalose transport via PEP:Pyr PTS, periplasmatic | Phosphoenolpyruvate [cytosol] + Trehalose [periplasm] => Pyruvate [cytosol] + alpha,alpha-Trehalose 6-phosphate [cytosol] | several | 2.7.1.69 | - | -
L-tryptophan diffusion extracellular to periplasm | L-tryptophan [extracellular space] <=> L-tryptophan [periplasm] | several | - | - | -
L-tryptophan reversible transport via proton symport, periplasmatic | H+ [periplasm] + L-tryptophan [periplasm] <=> H+ [cytosol] + L-tryptophan [cytosol] | several | - | - | -
tetradecanoate (n-C14:0) diffusion extracellular to periplasm | tetradecanoate (n-C14:0) [extracellular space] <=> tetradecanoate (n-C14:0) [periplasm] | several | - | - | -
Tetradecanoate transport via proton symport, periplasmatic | H+ [periplasm] + tetradecanoate (n-C14:0) [periplasm] => H+ [cytosol] + tetradecanoate (n-C14:0) [cytosol] | several | - | - | -
L-tyrosine diffusion extracellular to periplasm | L-tyrosine [extracellular space] <=> L-tyrosine [periplasm] | several | - | - | -
L-tyrosine reversible transport via proton symport, periplasmatic | H+ [periplasm] + L-tyrosine [periplasm] <=> H+ [cytosol] + L-tyrosine [cytosol] | several | - | - | -
uracil diffusion extracellular to periplasm | uracil [extracellular space] <=> uracil [periplasm] | several | - | - | -
uracil transport in via proton symport reversible, periplasmatic | H+ [periplasm] + uracil [periplasm] <=> H+ [cytosol] + uracil [cytosol] | several | - | - | -
Urea diffusion extracellular to periplasm | Urea [extracellular space] <=> Urea [periplasm] | several | - | - | -
L-valine diffusion extracellular to periplasm | L-valine [extracellular space] <=> L-valine [periplasm] | several | - | - | -
L-valine transport via ABC system, periplasmatic | ATP [cytosol] + H2O [cytosol] + L-valine [periplasm] => ADP [cytosol] + H+ [cytosol] + phosphate [cytosol] + L-valine [cytosol] | several | - | - | -
L-valine reversible transport via proton symport, periplasmatic | H+ [periplasm] + L-valine [periplasm] <=> H+ [cytosol] + L-valine [cytosol] | several | - | - | -
Zinc diffusion extracellular to periplasm | Zinc [extracellular space] <=> Zinc [periplasm] | several | - | - | -
zinc transport via ABC system, periplasmatic | ATP [cytosol] + H2O [cytosol] + Zinc [periplasm] => ADP [cytosol] + H+ [cytosol] + phosphate [cytosol] + Zinc [cytosol] | several | 3.6.3.5 | - | -
Diffusion, periplasmatic | Pyridoxal 5-phosphate [periplasm] <=> Pyridoxal 5-phosphate [cytosol] | several | - | - | -